Organism: Pseudarthrobacter chlorophenolicus A6, genome GCF_000022025.1 (Actinomycetota); 12 of 21 orthologous groups of one pathway present.

- TufA, Translation elongation factor EF-Tu, a GTPase (COG0050): ACHL_RS13595 (WP_015937856.1, 396 aa)
- Pth, Peptidyl-tRNA hydrolase (COG0193; EC 3.1.1.29): ACHL_RS06485 (WP_015936504.1, 196 aa)
- PrfA, Protein chain release factor RF1 (COG0216): ACHL_RS11885 (WP_015937529.1, 357 aa)
- Efp, Translation elongation factor P (EF-P)/translation initiation factor 5A (eIF-5A) (COG0231): ACHL_RS10110 (WP_015937199.1, 187 aa)
- Tsf, Translation elongation factor EF-Ts (COG0264): ACHL_RS06970 (WP_015936598.1, 278 aa)
- InfC, Translation initiation factor IF-3 (COG0290): ACHL_RS07445 (WP_015936691.1, 356 aa)
- InfA, Translation initiation factor IF-1 (COG0361): ACHL_RS13435 (WP_009358723.1, 73 aa)
- FusA, Translation elongation factor EF-G, a GTPase (COG0480): ACHL_RS04405 (WP_015936091.1, 722 aa), ACHL_RS13600 (WP_015937857.1, 704 aa)
- InfB, Translation initiation factor IF-2, a GTPase (COG0532): ACHL_RS07180 (WP_015936639.1, 954 aa)
- PrfB, Protein chain release factor PrfB (COG1186): ACHL_RS12130 (WP_015937578.1, 371 aa)
- eRF1, Peptide chain release factor 1 (eRF1) (COG1503): ACHL_RS10175 (WP_015937212.1, 224 aa)
- PrfC, Peptide chain release factor RF-3 (COG4108): ACHL_RS01705 (WP_015935573.1, 537 aa)
Not found in this genome: SUI1 (COG0023), SUI2 (COG1093), GCD2 (COG1184), GCD7 (COG1601), TIF6 (COG1976), EFB1 (COG2092), SelB (COG3276), TEF1 (COG5256), GCD11 (COG5257)

Pathway or system: Translation factors.
